Organism: Homo sapiens
Evidence: text mining, prediction, high-throughput screens or automatic expansion of pathway diagrams; not curated as such by hand

Text-mined or predicted regulation:
Transcription factors without a cited paper, each regulates transcription of [this gene product]: CTCF, EGR1, FOXA1, HNF4A, TFAP2C [PAZAR, DoRothEA confidence D]

Target: CFAP184
Identifier: Q2M329
Protein name: Cilia- and flagella-associated protein 184